5-phospho-alpha-D-ribose 1-diphosphate biosynthesis in Trueperella pecoris

Class: Metabolic intermediate biosynthesis. Proteins placed by automatic annotation (unreviewed entries).

Sub-pathway: 5-phospho-alpha-D-ribose 1-diphosphate from D-ribose 5-phosphate (route I)
Step 1 of 1: ribose-phosphate diphosphokinase (EC 2.7.6.1). Genes: prs (INS88_08715, A0A7M1QVH5)
  D-ribose 5-phosphate + ATP = 5-phospho-alpha-D-ribose 1-diphosphate + AMP + H(+) [RHEA:15609]
